L-kynurenine degradation in Flavobacterium alkalisoli

Class: Amino-acid degradation. Proteins placed by automatic annotation (unreviewed entries).

Sub-pathway: L-alanine and anthranilate from L-kynurenine
Step 1 of 1: kynureninase (EC 3.7.1.3). Genes: kynU (FUA48_06770, A0A5B9FX43)
  L-kynurenine + H2O = anthranilate + L-alanine + H(+) [RHEA:16813]
  3-hydroxy-L-kynurenine + H2O = 3-hydroxyanthranilate + L-alanine + H(+) [RHEA:25143]
